Organism: Colletotrichum sidae. Proteins placed by automatic annotation (unreviewed entries).

Sub-pathway: (S)-tetrahydrodipicolinate from L-aspartate
Step 2 of 4: aspartate-semialdehyde dehydrogenase (EC 1.2.1.11). Genes: C8034_v008355 (A0A4R8TQU5)
  L-aspartate 4-semialdehyde + phosphate + NADP(+) = 4-phospho-L-aspartate + NADPH + H(+) [RHEA:24284]

Pathway: L-lysine biosynthesis via DAP pathway (amino-acid biosynthesis) in Colletotrichum sidae.
